Sucrose metabolism in Clostridioides difficile 630

Class: Glycan biosynthesis. Proteins placed by automatic annotation (unreviewed entries).

Other members. Genes: scrB (CD630_18050, Q187B5)
